AMP biosynthesis via de novo pathway in Leucobacter insecticola

Class: Purine metabolism. Proteins placed by automatic annotation (unreviewed entries).

Sub-pathway: AMP from IMP
Step 2 of 2: adenylosuccinate lyase (EC 4.3.2.2). Genes: purB (G7067_02975, A0A6G8FH55)
  N(6)-(1,2-dicarboxyethyl)-AMP = fumarate + AMP [RHEA:16853]
  (2S)-2-[5-amino-1-(5-phospho-beta-D-ribosyl)imidazole-4-carboxamido]succinate = 5-amino-1-(5-phospho-beta-D-ribosyl)imidazole-4-carboxamide + fumarate [RHEA:23920]
